Organism: Helianthus annuus
Source: MapMan bin assignment (PLAZA 5.0)

Genes assigned to this bin (4):
HanXRQChr04g0096301, HanXRQChr06g0176831, HanXRQChr05g0157031, HanXRQChr17g0541541

MapMan bin: Protein biosynthesis > organelle machinery > translation termination > peptide chain release factor (PrfB)
Identifier: 17.7.5.2
Parent bin: Protein biosynthesis > organelle machinery > translation termination
